Pathway: Nicotinate and nicotinamide metabolism - Serinus canaria (common canary)
KEGG pathway scan00760
Organism: Serinus canaria (common canary) (Eukaryotes > Animals > Birds > Passeriformes)
Derived from the reference map by orthology, which does not show that the pathway is active here.
Class: Metabolism > Metabolism of cofactors and vitamins

Reactions:
Nicotinate D-ribonucleotide <=> Deamino-NAD+. ATP + Nicotinate D-ribonucleotide <=> Diphosphate + Deamino-NAD+ (R03005, EC 2.7.7.1, 2.7.7.18). Catalysed by nicotinamide mononucleotide adenylyltransferase: NMNAT2 (103815112), NMNAT3 (103815709), NMNAT1 (103820886).
Deamino-NAD+ => NAD+. ATP + Deamino-NAD+ + L-Glutamine + H2O <=> AMP + Diphosphate + NAD+ + L-Glutamate (R00257, EC 6.3.5.1). Catalysed by NAD+ synthase (glutamine-hydrolysing): NADSYN1 (103822110).
Nicotinate D-ribonucleotide <=> Nicotinate. Nicotinate D-ribonucleotide + Diphosphate + ADP + Orthophosphate <=> Nicotinate + 5-Phospho-alpha-D-ribose 1-diphosphate + ATP + H2O + H+ (R01724, EC 6.3.4.21). Catalysed by nicotinate phosphoribosyltransferase: NAPRT (103815030).
Nicotinate D-ribonucleotide => Nicotinate D-ribonucleoside. Nicotinate D-ribonucleotide + H2O <=> Nicotinate D-ribonucleoside + Orthophosphate (R03346, EC 3.1.3.5). Catalysed by 5'-nucleotidase: NT5C2 (103813849), NT5M (103817843), NT5C (103819841), NT5C1B (103820752), 103822721, NT5C1A (103823558), 103826746; 5'-nucleotidase: NT5E (103822426).
Nicotinate D-ribonucleoside <=> Nicotinate. Nicotinate D-ribonucleoside + Orthophosphate <=> Nicotinate + alpha-D-Ribose 1-phosphate + H+ (R02295, EC 2.4.2.1). Catalysed by purine-nucleoside phosphorylase: PNP (103816832), PNP (115484136).
Nicotinate D-ribonucleoside => Nicotinate D-ribonucleotide. Nicotinate D-ribonucleotide + ADP <=> Nicotinate D-ribonucleoside + ATP (R03347, EC 2.7.1.173). Catalysed by nicotinamide/nicotinate riboside kinase: 103816030, NMRK1 (103821060), NMRK2 (103824536).
Deamino-NAD+ => Nicotinate D-ribonucleotide. Deamino-NAD+ + H2O <=> AMP + Nicotinate D-ribonucleotide (R03004, EC 3.6.1.22, 3.6.1.9). Catalysed by ectonucleotide pyrophosphatase/phosphodiesterase family member 1/3: ENPP1 (103820540), ENPP3 (103820607); NAD+ diphosphatase: NUDT12 (103822851), NUDT13 (103823706).
NAD+ => Nicotinamide. NAD+ + H2O <=> Nicotinamide + ADP-ribose (R00102, EC 3.2.2.6). Catalysed by ADP-ribosyl cyclase 1: 103824319; ADP-ribosyl cyclase 2: BST1 (103824309); NAD(+) hydrolase SARM1: SARM1 (103820283).
1-Methylnicotinamide => N1-Methyl-4-pyridone-5-carboxamide. 1-Methylnicotinamide + Oxygen + H2O <=> N1-Methyl-4-pyridone-5-carboxamide + Hydrogen peroxide + H+ (R04085, EC 1.2.3.1). Catalysed by aldehyde oxidase: AOX1 (103814515).
1-Methylnicotinamide => N1-Methyl-2-pyridone-5-carboxamide. 1-Methylnicotinamide + Oxygen + H2O <=> N1-Methyl-2-pyridone-5-carboxamide + Hydrogen peroxide + H+ (R08408, EC 1.2.3.1). Catalysed by aldehyde oxidase: AOX1.
NAD+ => Nicotinamide D-ribonucleotide. NAD+ + H2O <=> AMP + Nicotinamide D-ribonucleotide (R00103, EC 3.6.1.22, 3.6.1.9). Catalysed by ectonucleotide pyrophosphatase/phosphodiesterase family member 1/3: ENPP1, ENPP3; NAD+ diphosphatase: NUDT12, NUDT13.
Nicotinamide D-ribonucleotide <=> NAD+. ATP + Nicotinamide D-ribonucleotide <=> Diphosphate + NAD+ (R00137, EC 2.7.7.1, 2.7.7.18). Catalysed by nicotinamide mononucleotide adenylyltransferase: NMNAT2, NMNAT3, NMNAT1.
NAD+ => NADP+. ATP + NAD+ <=> ADP + NADP+ (R00104, EC 2.7.1.23). Catalysed by NAD+ kinase: NADK (103820802), NADK2 (103821009).
NADP+ => Nicotinamide. NADP+ + Nicotinate <=> Nicotinamide + Nicotinic acid adenine dinucleotide phosphate (R00119, EC 2.4.99.20). Catalysed by ADP-ribosyl cyclase 1: 103824319; ADP-ribosyl cyclase 2: BST1.
NAD+ => Nicotinamide. NAD+ + Histone N6-acetyl-L-lysine + H2O <=> Nicotinamide + Histone-L-lysine + O-Acetyl-ADP-ribose + H+ (R10633, EC 2.3.1.286). Catalysed by NAD-dependent protein deacetylase sirtuin 1: SIRT1 (103821200); NAD-dependent protein deacetylase sirtuin 3: SIRT3 (103826814); NAD-dependent protein deacetylase/lipoamidase sirtuin 4: SIRT4 (103818255); NAD-dependent protein deacetylase sirtuin 5: SIRT5 (103819409); NAD-dependent protein deacetylase sirtuin 6: SIRT6 (103824554); NAD-dependent protein deacetylase sirtuin 7: SIRT7 (103819914).
NAD+ => Nicotinamide. NAD+ + Protein N6-acetyl-L-lysine + H2O <=> Nicotinamide + Protein lysine + O-Acetyl-ADP-ribose + H+ (R10634, EC 2.3.1.286). Catalysed by NAD-dependent protein deacetylase sirtuin 1: SIRT1; NAD-dependent protein deacetylase sirtuin 3: SIRT3; NAD-dependent protein deacetylase/lipoamidase sirtuin 4: SIRT4; NAD-dependent protein deacetylase sirtuin 5: SIRT5; NAD-dependent protein deacetylase sirtuin 6: SIRT6; NAD-dependent protein deacetylase sirtuin 7: SIRT7.
NAD+ <=> NADP+. NADPH + NAD+ + H+ <=> NADP+ + NADH + H+ (R13176, EC 7.1.1.1). Catalysed by proton-translocating NAD(P)+ transhydrogenase: NNT (103824185).
Nicotinamide D-ribonucleotide <=> Nicotinamide. Nicotinamide D-ribonucleotide + Diphosphate <=> Nicotinamide + 5-Phospho-alpha-D-ribose 1-diphosphate (R01271, EC 2.4.2.12). Catalysed by nicotinamide phosphoribosyltransferase: NAMPT (103813725).
Nicotinamide D-ribonucleotide => Nicotinamide-beta-riboside. Nicotinamide D-ribonucleotide + H2O <=> Nicotinamide-beta-riboside + Orthophosphate (R02323, EC 3.1.3.5). Catalysed by 5'-nucleotidase: NT5C2, NT5M, NT5C, NT5C1B, 103822721, NT5C1A, 103826746; 5'-nucleotidase: NT5E.
Nicotinamide-beta-riboside <=> Nicotinamide. Nicotinamide-beta-riboside + Orthophosphate <=> Nicotinamide + alpha-D-Ribose 1-phosphate (R02294, EC 2.4.2.1). Catalysed by purine-nucleoside phosphorylase: PNP.
Nicotinamide-beta-riboside => Nicotinamide D-ribonucleotide. ATP + Nicotinamide-beta-riboside <=> ADP + Nicotinamide D-ribonucleotide (R02324, EC 2.7.1.22). Catalysed by nicotinamide/nicotinate riboside kinase: 103816030, NMRK1, NMRK2.

Compounds on the reference map, across all species:
NAD+; NADP+; Pyruvate; Succinate; L-Aspartate; Glycerone phosphate; Fumarate; Nicotinamide; Propanoate; Succinate semialdehyde; Nicotinate; 4-Aminobutanoate; Nicotinamide D-ribonucleotide; Nicotine; Deamino-NAD+; 2,3-Dimethylmaleate; 6-Hydroxynicotinate; (S)-6-Hydroxynicotine; 2,5-Dihydroxypyridine; Nicotinate D-ribonucleotide; 6-Hydroxypseudooxynicotine; Maleic acid; Maleamate; Methylitaconate; 1-Methylnicotinamide; 2-Methyleneglutarate; (R)-6-Hydroxynicotine; 2,6-Dihydroxypyridine; Nicotinamide-beta-riboside; 2,3,6-Trihydroxypyridine; (2R,3S)-2,3-Dimethylmalate; Quinolinate; 6-Oxo-1,4,5,6-tetrahydronicotinate; Nicotinurate; Iminoaspartate; Nicotinate D-ribonucleoside; N1-Methyl-2-pyridone-5-carboxamide; N1-Methyl-4-pyridone-5-carboxamide; 1-Methylpyrrolinium; 2,6-Dihydroxynicotinate; 2,6-Dihydroxypseudooxynicotine; 4-Methylaminobutyrate; 2,6-Dihydroxy-N-methylmyosmine; Blue pigment; 2-Formylglutarate; (R)-Nicotine; (S)-2-(Hydroxymethyl)glutarate; N-Formylmaleamic acid; 4-Oxo-1-(3-pyridyl)-1-butanone; 3-Succinoylpyridine; 6-Hydroxy-3-succinoylpyridine; Pseudooxynicotine; 3,3'-Bipyridine-2,2',5,5',6,6'-hexol; 5-(N-Methyl-4,5-dihydro-1H-pyrrol-2-yl)pyridin-2-ol; N-Methylmyosmine

Related pathways:
Citrate cycle (TCA cycle); Alanine, aspartate and glutamate metabolism; Tryptophan metabolism; Pyruvate metabolism
